Organism: Actinomyces respiraculi. Proteins placed by automatic annotation (unreviewed entries).

Sub-pathway: D-ribulose 5-phosphate from D-glucose 6-phosphate (oxidative stage)
Step 1 of 3: glucose-6-phosphate dehydrogenase (NADP(+)) (EC 1.1.1.49); glucose-6-phosphate dehydrogenase [NAD(P)(+)] (EC 1.1.1.363). Genes: zwf (ID810_06360, A0A7T0PXA3)
  D-glucose 6-phosphate + NADP(+) = 6-phospho-D-glucono-1,5-lactone + NADPH + H(+) [RHEA:15841]
Step 3 of 3: phosphogluconate dehydrogenase (NADP(+)-dependent, decarboxylating) (EC 1.1.1.44). Genes: gndA (ID810_06355, A0A7T0LJF7)
  6-phospho-D-gluconate + NADP(+) = D-ribulose 5-phosphate + CO2 + NADPH [RHEA:10116]

Pathway: pentose phosphate pathway (carbohydrate degradation) in Actinomyces respiraculi.
